(R)-pantothenate biosynthesis in Martinezella lusitana

Class: Cofactor biosynthesis. Proteins placed by automatic annotation (unreviewed entries).

Sub-pathway: (R)-pantoate from 3-methyl-2-oxobutanoate
Step 1 of 2: 3-methyl-2-oxobutanoate hydroxymethyltransferase (EC 2.1.2.11). Genes: panB (GA0061101_106242, A0A1C3VTX7), panB (GR212_16700, A0A6L9U789), panB (GGD46_002260, A0A7X0IPW1)
  (6R)-5,10-methylene-5,6,7,8-tetrahydrofolate + 3-methyl-2-oxobutanoate + H2O = 2-dehydropantoate + (6S)-5,6,7,8-tetrahydrofolate [RHEA:11824]
Step 2 of 2: 2-dehydropantoate 2-reductase (EC 1.1.1.169). Genes: GA0061101_10548 (A0A1C3VDQ0), GA0061101_109121 (A0A1C3WA69), GA0061101_109122 (A0A1C3WA70), GA0061101_11431 (A0A1C3WNZ7), GR212_08260 (A0A6L9U1Z7), GR212_31635 (A0A6L9UI99), GR212_31710 (A0A6L9UJ62), GGD46_000809 (A0A7X0IM66)
  (R)-pantoate + NADP(+) = 2-dehydropantoate + NADPH + H(+) [RHEA:16233]

Sub-pathway: (R)-pantothenate from (R)-pantoate and beta-alanine
Step 1 of 1: pantoate--beta-alanine ligase (AMP-forming) (EC 6.3.2.1). Genes: panC (GA0061101_106241, A0A1C3VUB1), panC (GR212_16695, A0A6L9U9K5), panC (GGD46_002261, A0A7X0ISR5)
  (R)-pantoate + beta-alanine + ATP = (R)-pantothenate + AMP + diphosphate + H(+) [RHEA:10912]
